Organism: Halorhabdus tiamatea SARL4B, genome GCF_000470655.1 (Euryarchaeota); 1 of 18 orthologous groups of one pathway present.

- VirB11, Type IV secretion system ATPase VirB11/Archaellum biosynthesis ATPase ArlI/FlaI (COG0630): HTIA_RS01080 (WP_008525056.1, 644 aa), HTIA_RS04045 (WP_008525654.1, 557 aa), HTIA_RS13460 (WP_008525413.1, 557 aa), HTIA_RS13705 (WP_008525345.1, 844 aa)
Not found in this genome: VirB1 (COG6031), VirB2 (COG3838), VirB3 (COG3702), VirB4 (COG3451), VirB5 (COG6032), VirB6 (COG3704), VirB7 (COG6033), VirB8 (COG3736), VirB9 (COG3504), VirB10 (COG2948), VirD2 (COG3843), VirD4 (COG3505), VirJ (COG3946), TraF (COG4959), TrbD (COG5268), TrbF (COG3701), TrbL (COG3846)

Pathway or system: Type IV secretion system.
